FCER1A
Organism: Homo sapiens
Evidence: text mining, prediction, high-throughput screens or automatic expansion of pathway diagrams; not curated as such by hand
Identifier: P12319
Protein name: High affinity immunoglobulin epsilon receptor subunit alpha

Text-mined or predicted regulation:
1. Transcription factors without a cited paper, each regulates transcription of FCER1A: AR, PPARA, PPARD, PPARG [RegNetwork, TRED, DoRothEA confidence D]; E2F1, FOS [PAZAR, DoRothEA confidence D]; SATB1 [ReMap, DoRothEA confidence D]